L-proline biosynthesis in Mycolicibacterium rhodesiae

Class: Amino-acid biosynthesis. Proteins placed by automatic annotation (unreviewed entries).

Sub-pathway: L-glutamate 5-semialdehyde from L-glutamate
Step 1 of 2: glutamate 5-kinase (EC 2.7.2.11). Genes: proB (BST42_21380, A0A1X0INE1)
  L-glutamate + ATP = L-glutamyl 5-phosphate + ADP [RHEA:14877]
Step 2 of 2: glutamate-5-semialdehyde dehydrogenase (EC 1.2.1.41). Genes: proA (BST42_21435, A0A1X0INL0)
  L-glutamate 5-semialdehyde + phosphate + NADP(+) = L-glutamyl 5-phosphate + NADPH + H(+) [RHEA:19541]

Sub-pathway: L-proline from L-glutamate 5-semialdehyde
Step 1 of 1: pyrroline-5-carboxylate reductase (EC 1.5.1.2). Genes: proC (BST42_08800, A0A1X0J007)
  L-proline + NAD(+) = (S)-1-pyrroline-5-carboxylate + NADH + 2 H(+) [RHEA:14105]
  L-proline + NADP(+) = (S)-1-pyrroline-5-carboxylate + NADPH + 2 H(+) [RHEA:14109]

Not placed at a step:
Other members. Genes: BST42_17455 (A0A1X0IT76)
